Pathway: Pantothenate and CoA biosynthesis - Olsenella sp. oral taxon 807
KEGG pathway olo00770
Organism: Olsenella sp. oral taxon 807 (Prokaryotes > Bacteria > Actinomycetota > Olsenella)
Genes are placed on KEGG's reference pathway by orthology. The organism may not use every step.
Class: Metabolism > Metabolism of cofactors and vitamins

Coenzyme A biosynthesis, pantothenate => CoA (module M00120, complete in this genome)
1. Pantothenate => D-4'-Phosphopantothenate. ATP + Pantothenate <=> ADP + D-4'-Phosphopantothenate (R03018, EC 2.7.1.33). Catalysed by type III pantothenate kinase: ADJ70_03710, ADJ70_02050.
2. D-4'-Phosphopantothenate => (R)-4'-Phosphopantothenoyl-L-cysteine. CTP + D-4'-Phosphopantothenate + L-Cysteine <=> CMP + Diphosphate + (R)-4'-Phosphopantothenoyl-L-cysteine (R04231, EC 6.3.2.5). Catalysed by phosphopantothenoylcysteine decarboxylase / phosphopantothenate---cysteine ligase: ADJ70_13045.
3. (R)-4'-Phosphopantothenoyl-L-cysteine => Pantetheine 4'-phosphate. (R)-4'-Phosphopantothenoyl-L-cysteine <=> Pantetheine 4'-phosphate + CO2 (R03269, EC 4.1.1.36). Catalysed by phosphopantothenoylcysteine decarboxylase / phosphopantothenate---cysteine ligase: ADJ70_13045.
4. Pantetheine 4'-phosphate <=> Dephospho-CoA. ATP + Pantetheine 4'-phosphate <=> Diphosphate + Dephospho-CoA (R03035, EC 2.7.7.3). Catalysed by pantetheine-phosphate adenylyltransferase: ADJ70_12455.
5. Dephospho-CoA => CoA. ATP + Dephospho-CoA <=> ADP + CoA (R00130, EC 2.7.1.24). Catalysed by dephospho-CoA kinase: ADJ70_10430.

Further reactions
- 2-Dehydropantoate <=> (R)-Pantoate. (R)-Pantoate + NADP+ <=> 2-Dehydropantoate + NADPH + H+ (R02472, EC 1.1.1.169). Catalysed by 2-dehydropantoate 2-reductase: ADJ70_04455.
- L-Valine <=> 3-Methyl-2-oxobutanoic acid. L-Valine + 2-Oxoglutarate <=> 3-Methyl-2-oxobutanoic acid + L-Glutamate (R01214, EC 2.6.1.42). Catalysed by branched-chain amino acid aminotransferase: ADJ70_03825.
- Pyruvate => (S)-2-Acetolactate. (S)-2-Acetolactate + CO2 <=> 2 Pyruvate (R00226, EC 2.2.1.6). Catalysed by acetolactate synthase I/II/III large subunit: ADJ70_08685, ADJ70_08700, ADJ70_13735; acetolactate synthase I/III small subunit: ADJ70_08690.
- (S)-2-Acetolactate => (R)-2,3-Dihydroxy-3-methylbutanoate. (R)-2,3-Dihydroxy-3-methylbutanoate + NADP+ <=> (S)-2-Acetolactate + NADPH + H+ (R04439, EC 1.1.1.86). Catalysed by ketol-acid reductoisomerase: ADJ70_08695.
- (R)-2,3-Dihydroxy-3-methylbutanoate => 3-Methyl-2-oxobutanoic acid. (R)-2,3-Dihydroxy-3-methylbutanoate <=> 3-Methyl-2-oxobutanoic acid + H2O (R04441, EC 4.2.1.9). Catalysed by dihydroxy-acid dehydratase: ADJ70_08710.
- Pantetheine => Pantetheine 4'-phosphate. ATP + Pantetheine <=> ADP + Pantetheine 4'-phosphate (R02971, EC 2.7.1.33). Catalysed by type III pantothenate kinase: ADJ70_03710, ADJ70_02050.
- N-((R)-Pantothenoyl)-L-cysteine => (R)-4'-Phosphopantothenoyl-L-cysteine. ATP + N-((R)-Pantothenoyl)-L-cysteine <=> ADP + (R)-4'-Phosphopantothenoyl-L-cysteine (R04391, EC 2.7.1.33). Catalysed by type III pantothenate kinase: ADJ70_03710, ADJ70_02050.

Modules complete in this genome
- Valine/isoleucine biosynthesis, pyruvate => valine / 2-oxobutanoate => isoleucine (M00019)
- Coenzyme A biosynthesis, pantothenate => CoA (M00120)
